Organism: Victivallis vadensis. Proteins placed by automatic annotation (unreviewed entries).

Sub-pathway: GMP from XMP (L-Gln route)
Step 1 of 1: GMP synthase (glutamine-hydrolyzing) (EC 6.3.5.2). Genes: guaA (C8D82_103192, A0A2U1B9S2)
  XMP + L-glutamine + ATP + H2O = GMP + L-glutamate + AMP + diphosphate + 2 H(+) [RHEA:11680]

Not placed at a step:
Other members. Genes: C8D82_14114 (A0A2U1AGS0)

Pathway: GMP biosynthesis (purine metabolism) in Victivallis vadensis.
